Organism: Cecembia calidifontis. Proteins placed by automatic annotation (unreviewed entries).

Sub-pathway: L-histidine from 5-phospho-alpha-D-ribose 1-diphosphate
Step 1 of 9: ATP phosphoribosyltransferase (EC 2.4.2.17). Genes: hisG (BC751_3600, A0A4Q7PGD8)
  1-(5-phospho-beta-D-ribosyl)-ATP + diphosphate = 5-phospho-alpha-D-ribose 1-diphosphate + ATP [RHEA:18473]
Step 3 of 9: phosphoribosyl-AMP cyclohydrolase (EC 3.5.4.19); phosphoribosyl-ATP diphosphatase (EC 3.6.1.31). Genes: hisI (BC751_2490, A0A4Q7P9S2)
  1-(5-phospho-beta-D-ribosyl)-5'-AMP + H2O = 1-(5-phospho-beta-D-ribosyl)-5-[(5-phospho-beta-D-ribosylamino)methylideneamino]imidazole-4-carboxamide [RHEA:20049]
  1-(5-phospho-beta-D-ribosyl)-ATP + H2O = 1-(5-phospho-beta-D-ribosyl)-5'-AMP + diphosphate + H(+) [RHEA:22828]
Step 4 of 9: 1-(5-phosphoribosyl)-5-[(5-phosphoribosylamino)methylideneamino]imidazole-4-carboxamide isomerase (EC 5.3.1.16). Genes: hisA (BC751_0607, A0A4Q7P8N9), hisA (BC751_2488, A0A4Q7P9J8)
  1-(5-phospho-beta-D-ribosyl)-5-[(5-phospho-beta-D-ribosylamino)methylideneamino]imidazole-4-carboxamide = 5-[(5-phospho-1-deoxy-D-ribulos-1-ylimino)methylamino]-1-(5-phospho-beta-D-ribosyl)imidazole-4-carboxamide [RHEA:15469]
Step 5 of 9: imidazole glycerol-phosphate synthase (EC 4.3.2.10). Genes: hisF (BC751_2489, A0A4Q7P9N5)
  5-[(5-phospho-1-deoxy-D-ribulos-1-ylimino)methylamino]-1-(5-phospho-beta-D-ribosyl)imidazole-4-carboxamide + L-glutamine = D-erythro-1-(imidazol-4-yl)glycerol 3-phosphate + 5-amino-1-(5-phospho-beta-D-ribosyl)imidazole-4-carboxamide + L-glutamate + H(+) [RHEA:24793]
Step 5 of 9: imidazole glycerol-phosphate synthase (EC 4.3.2.10); glutaminase (EC 3.5.1.2). Genes: hisH (BC751_2487, A0A4Q7PDK0)
  5-[(5-phospho-1-deoxy-D-ribulos-1-ylimino)methylamino]-1-(5-phospho-beta-D-ribosyl)imidazole-4-carboxamide + L-glutamine = D-erythro-1-(imidazol-4-yl)glycerol 3-phosphate + 5-amino-1-(5-phospho-beta-D-ribosyl)imidazole-4-carboxamide + L-glutamate + H(+) [RHEA:24793]
  L-glutamine + H2O = L-glutamate + NH4(+) [RHEA:15889]
Step 6 of 9: imidazoleglycerol-phosphate dehydratase (EC 4.2.1.19); histidinol-phosphatase (EC 3.1.3.15). Genes: hisB (BC751_3597, A0A4V2F6Y8)
  D-erythro-1-(imidazol-4-yl)glycerol 3-phosphate = 3-(imidazol-4-yl)-2-oxopropyl phosphate + H2O [RHEA:11040]
  L-histidinol phosphate + H2O = L-histidinol + phosphate [RHEA:14465]
Step 7 of 9: histidinol-phosphate transaminase (EC 2.6.1.9). Genes: hisC (BC751_3598, A0A4Q7PE99)
  L-histidinol phosphate + 2-oxoglutarate = 3-(imidazol-4-yl)-2-oxopropyl phosphate + L-glutamate [RHEA:23744]
Step 8 of 9: histidinol-phosphatase (EC 3.1.3.15). Genes: BC751_1007 (A0A4Q7P682)
  L-histidinol phosphate + H2O = L-histidinol + phosphate [RHEA:14465]
Step 9 of 9: histidinol dehydrogenase (EC 1.1.1.23). Genes: hisD (BC751_3599, A0A4Q7PCD2)
  L-histidinol + 2 NAD(+) + H2O = L-histidine + 2 NADH + 3 H(+) [RHEA:20641]

Pathway: L-histidine biosynthesis (amino-acid biosynthesis) in Cecembia calidifontis.
